Na+-translocating Fd:NADH oxidoreductase in Alloacidobacterium dinghuense 4Y35

Genome GCF_014274465.1 (Acidobacteriota); 1 of 6 orthologous groups present.

- RnfB, Na+-translocating ferredoxin:NAD+ oxidoreductase RNF, RnfB subunit (COG2878; EC 7.2.1.2): H7849_RS02435 (WP_186743869.1, 471 aa)
Not found in this genome: RnfA (COG4657), RnfC (COG4656), RnfD (COG4658), RnfE (COG4660), RnfG (COG4659)
